Streptomyces avermitilis MA-4680 = NBRC 14893

Carbohydrate-active enzymes of this genome, by CAZy family (locus or protein name [GenBank protein]).
Taxonomy ID: 227882
Lineage: cellular organisms; Bacteria; Bacillati; Actinomycetota; Actinomycetes; Kitasatosporales; Streptomycetaceae; Streptomyces; Streptomyces avermitilis
Glycoside Hydrolases (GH) in 155 proteins; GlycosylTransferases (GT) in 67 proteins; Polysaccharide Lyases (PL) in 12 proteins; Carbohydrate Esterases (CE) in 15 proteins; Auxiliary Activitys (AA) in 4 proteins; Carbohydrate-Binding Modules (CBM) in 58 proteins

GH1
  SAV5598 (BglB2) [BAC73310.1]
  SAV1801 (BglB1) [BAC69512.1]
  SAV5253 [BAC72965.1]
GH2
  SAV2095 (Bga5) [BAC69806.1]
  exo-β-glucosaminidase (CsxA; SAV1223; SAV_1223) [BAC68933.1]
  SAV973 [BAC68683.1]
  SAV7479 (Bga8) [BAC75190.1]
  SAV1760 [BAC69471.1]
GH3
  SAV5302 [BAC73014.1]
  SAV3019 [BAC70730.1]
  SAV4982 (XynB2) [BAC72694.1]
  SAV2578 [BAC70289.1]
GH4
  SAV1754 (BglA) [BAC69465.1]
  SAV5380 [BAC73092.1]
GH5
  SAV7274 [BAC74985.1]
  SAV_7508 [BAC75219.1]
GH6
  SAV6896 (CelA5) [BAC74607.1]
  SAV5217 [BAC72929.1]
GH6+CBM3
  SAV557 (GuxA1) [BAC68267.1]
GH10
  SAV2096 [BAC69807.1]
GH10+CBM2
  SAV4984 [BAC72696.1]
GH12
  SAV2571 [BAC70282.1]
  SAV2568 (CelA4) [BAC70279.1]
GH12+CBM2
  SAV555 (CelA1) [BAC68265.1]
GH13
  α-amylase (SAV5981) [BAC73693.1]
  SAV7396 [BAC75107.1]
  SAV2802 (AmyA3) [BAC70513.1]
  SAV1307 (DexA) [BAC69017.1]
  SAV1724 (AglA1) [BAC69435.1]
  SAV7395 (AmyA5) [BAC75106.1]
  SAV7399 (partial) [BAC75110.1]
  SAV5980 (AglA2) [BAC73692.1]
  SAV2152 (AmyA1) [BAC69863.1]
  SAV6307 (TreA) [BAC74018.1]
  SAV2803 [BAC70514.1]
GH13+CBM41+CBM41+CBM48+GH13
  SAV5982 (AmyX) [BAC73694.1]
GH15
  SAV107 (fragment) [BAC67816.1]
  SAV108 (fragment) [BAC67817.1]
  SAV98 [BAC67807.1]
  SAV1932 [BAC69643.1]
  SAV6503 [BAC74214.1]
  SAV6436 [BAC74147.1]
GH16+CBM13
  SAV7442 [BAC75153.1]
GH16+CBM6
  SAV1764(LamA) [BAC69475.1]
GH18
  SAV4827 [BAC72539.1]
  SAV6918 (ChiD) [BAC74629.1]
  SAV5636 [BAC73348.1]
GH20
  exo-β-N-acetylhexosaminidase (SaHEX; NagZ4; SAV5268) [BAC72980.1]
  SAV3393 [BAC71105.1]
  SAV5134 [BAC72846.1]
GH23
  SAV4083 [BAC71795.1]
GH25
  SAV2965 [BAC70676.1]
  SAV6420 [BAC74131.1]
  SAV2777 [BAC70488.1]
GH27+CBM13
  SAV628 (AgaA1) [BAC68338.1]
GH27+CBM35
  SAV1077 [BAC68787.1]
GH27+CBM51
  SAV1475 (AgaB2) [BAC69185.1]
GH27+CBMnc+CBM13
  β-L-arabinopyranosidase (AgaA2;SaArap27A;SAV_2186) [BAC69897.1]
GH29
  SAV1752 [BAC69463.1]
GH30
  endo-β-1,6-galactanase (Sa1,6Gal5A;SAV5205) [BAC72917.1]
GH30+CBM13
  SAV1026 [BAC68736.1]
  SAV2709 [BAC70420.1]
GH31
  SAV2570 [BAC70281.1]
  SAV6969 [BAC74680.1]
GH33
  SAV1842 (NanH) [BAC69553.1]
  SAV5934 [BAC73646.1]
  SAV5606 [BAC73318.1]
GH35
  SAV5756 (Bga7) [BAC73468.1]
GH36
  SAV1641 (AgaB3) [BAC69352.1]
  SAV1082 (AgaB1) [BAC68792.1]
  SAV7266 [BAC74977.1]
GH38
  SAV1753 (ManA1) [BAC69464.1]
  SAV7277 (ManA2) [BAC74988.1]
GH39
  SAV1453 [BAC69163.1]
  SAV6569 (XynB3) [BAC74280.1]
GH42
  SAV1325 [BAC69035.1]
  SAV1027 (Bga1) [BAC68737.1]
  SAV2573 (Bga6) [BAC70284.1]
  SAV1451 (Bga3) [BAC69161.1]
GH43+CBM13
  SAV1044 [BAC68754.1]
  exo-β-1,3-galactanase (Sa1,3Gal43A;SAV2109) [BAC69820.1]
GH43+CBM42
  exo-α-1,5-L-arabinofuranosidase 43A (SaAraf43A; SAV1043) [BAC68753.1]
  SAV1115 [BAC68825.1]
GH43+CBM91
  SAV6372 [BAC74083.1]
GH43+GH43
  SAV6381 (XynD) [BAC74092.1]
GH46
  SAV6191 [BAC73902.1]
  SAV2015 / SAV_2015 (Csn1) [BAC69726.1]
GH51
  SAV6756 [BAC74467.1]
  SAV5743 (AbfA) [BAC73455.1]
GH55
  SAV_1806 [BAC69517.1]
GH63
  SAV_5652 [BAC73364.1]
GH64
  SAV967 [BAC68677.1]
  SAV1053 [BAC68763.1]
GH67
  SAV1450 (AguA) [BAC69160.1]
GH74
  endoxyloglucanase (SaGH74B;SAV2574;SAV_2574) [BAC70285.1]
GH74+CBM2
  processive endoxyloglucanase (SaGH74A;SAV1856;SAV_1856) [BAC69567.1]
GH75
  SAV1288 / SAV_1288 [BAC68998.1]
  chitosanase (SaCsn75A; SAV1850; SAV_1850) [BAC69561.1]
GH76
  SAV627 [BAC68337.1]
GH77
  SAV5391 (MalQ) [BAC73103.1]
GH85
  SAV7276 (probable fragment) [BAC74987.1]
  SAV_7275 (fragment) [BAC74986.1]
GH87+CBM32
  SAV1723 [BAC69434.1]
GH88
  SAV44 [BAC67753.1]
GH89
  SAV2014 [BAC69725.1]
GH89+CBM108
  SAV5988 [BAC73700.1]
GH92
  SAV7255 [BAC74966.1]
  SAV2253 [BAC69964.1]
GH95
  SAV1076 [BAC68786.1]
  SAV2572 [BAC70283.1]
GH110
  α-1,3-galactosidase (Gla; SaGal110A; SAV7268) [CAJ33349.1]
GH114
  SAV_7474 [BAC75185.1]
GH141+CBM32
  SAV1407 [BAC69117.1]
GH146
  SAVERM_1144 [BAC68854.1]
GH154
  SAVERM_2106 [BAC69817.1]
GH171
  SAVERM_6610 [BAC74321.1]
GH176
  SAV_5651 [BAC73363.1]
  SAV_1459 [BAC69169.1]
  SAVERM_2448 [BAC70159.1]
GH178
  SAV_5857 [BAC73569.1]
GH184
  SAVERM_3126 [BAC70837.1]
GHnc
  SAV_178 [BAC67887.1]
  SAV_3235 [BAC70946.1]
  SAV_3588 [BAC71300.1]
  SAV_4862 [BAC72574.1]
  SAV_5845 [BAC73557.1]
  SAV_5904 [BAC73616.1]
  SAV_6229 [BAC73940.1]
  SAV_6473 [BAC74184.1]
  SAV_4460 [BAC72172.1]
  SAV_4507 [BAC72219.1]
  SAV_5351 [BAC73063.1]
GHnc+CBM50
  SAV_3534 [BAC71246.1]
  SAV_3535 [BAC71247.1]
  SAV_6527 [BAC74238.1]
  SAV_7250 [BAC74961.1]
GT1
  SAV7185 [BAC74896.1]
  SAV945 (AveBI) [BAC68655.1]
  SAV7358 [BAC75069.1]
GT2
  SAV5093 [BAC72805.1]
  SAV5087 [BAC72799.1]
  SAV5095 [BAC72807.1]
  SAV6923 [BAC74634.1]
  SAV3293 (Dpm) [BAC71004.1]
  SAV3376 [BAC71088.1]
  SAV1426 [BAC69136.1]
  SAV3295 [BAC71006.1]
  SAV5078 [BAC72790.1]
  SAV4196 [BAC71908.1]
  SAV835 [BAC68545.1]
  SAV6573 [BAC74284.1]
  SAV5043 [BAC72755.1]
  SAV4549 [BAC72261.1]
  SAV5094 [BAC72806.1]
  SAV4573 [BAC72285.1]
  SAV4463 [BAC72175.1]
  SAV5219 [BAC72931.1]
  SAV5031 [BAC72743.1]
GT2+GT2
  SAV2235 (GgaB) [BAC69946.1]
GT4
  SAV6534 [BAC74245.1]
  SAV355 [BAC68064.1]
  SAV3086 [BAC70797.1]
  SAV1009 [BAC68719.1]
  SAV4006 [BAC71718.1]
  SAV6067 [BAC73778.1]
  SAV6828 [BAC74539.1]
  SAV6501 [BAC74212.1]
  SAV4766 [BAC72478.1]
  SAV6934 [BAC74645.1]
  SAV7253 (GlgA) [BAC74964.1]
  SAV5737 [BAC73449.1]
  SAV5855 [BAC73567.1]
  SAV1458 [BAC69168.1]
  SAV1795 [BAC69506.1]
  SAV5359 [BAC73071.1]
  SAV2311 (TagE) [BAC70022.1]
  SAV6935 [BAC74646.1]
  SAV5354 [BAC73066.1]
GT20
  SAV3936 [BAC71648.1]
GT28
  SAV6122 (MurG) [BAC73833.1]
GT35
  SAV2800 (GlgP) [BAC70511.1]
GT39
  SAV3592 [BAC71304.1]
GT51
  SAV7219 (Pbp12) [BAC74930.1]
  SAV5179 (Pbp9) [BAC72891.1]
  SAV4423 (Pbp7) [BAC72135.1]
  SAV3225 (Pbp2) [BAC70936.1]
  SAV4294 (Pbp5) [BAC72006.1]
  SAV4583 (Pbp8) [BAC72295.1]
GT81
  SAV3935 [BAC71647.1]
GT87
  SAV3913 [BAC71625.1]
  SAV5485 [BAC73197.1]
  SAV1312 [BAC69022.1]
  SAV_5840 (fragment) [BAC73552.1]
GT119
  SAVERM_6121 (Ftsw1) [BAC73832.1]
  SAVERM_5459 (Ftsw2) [BAC73171.1]
  SAVERM_4340 (Ftsw3) [BAC72052.1]
  SAVERM_2951 (Ftsw4) [BAC70662.1]
GT121
  SAVERM_5357 [BAC73069.1]
GTnc
  AV1657 [BAC69368.1]
  SAV6572 (ExoM) [BAC74283.1]
  SAV4634 [BAC72346.1]
PL1
  SAV6375 [BAC74086.1]
PL3
  SAV6383 [BAC74094.1]
PL4
  SAV2108 [BAC69819.1]
PL7
  SAV802 [BAC68512.1]
PL8
  SAV2704 [BAC70415.1]
PL9
  SAV6382 [BAC74093.1]
  SAV6378 [BAC74089.1]
PL11
  SAV1857 [BAC69568.1]
PL26
  SAVERM_6816 (fragment) [BAC74527.1]
PL38
  SAVERM_6898 [BAC74609.1]
PL42
  SAVERM_7421 [BAC75132.1]
PLnc
  SAVERM_4004 [BAC71716.1]
CE4
  SAV7297 [BAC75008.1]
  SAV2060 [BAC69771.1]
  SAV81 [BAC67790.1]
CE4+GT2
  SAV5115 [BAC72827.1]
  SAV4829 [BAC72541.1]
CE7
  SAV1302 [BAC69012.1]
  SAV1457 [BAC69167.1]
CE8
  SAV6377 [BAC74088.1]
  SAV6376 [BAC74087.1]
CE9
  SAV3941 (NagA2) [BAC71653.1]
CE12
  SAV6374 [BAC74085.1]
  SAV2107 [BAC69818.1]
CE14
  SAV3138 [BAC70849.1]
  SAV3299 [BAC71010.1]
  SAVERM_2p183 [BAU77626.1]
AA10
  SAV5223 (Chb) [BAC72935.1]
  SAV6560 [BAC74271.1]
  SAV2168 [BAC69879.1]
AA10+CBM2
  SAV2254 (CelS2) [BAC69965.1]
CBM2
  SAV556 [BAC68266.1]
  SAV2087 [BAC69798.1]
CBM2+GH18
  SAV5252 [BAC72964.1]
  SAV2878 (ChiC) [BAC70589.1]
CBM2+GH48
  SAV1855 (GuxA3) [BAC69566.1]
CBM2+GH5
  SAV1854 (CelA2) [BAC69565.1]
CBM2+GH6
  SAV1853 (GuxA2) [BAC69564.1]
CBM11+GH3
  SAV2708 [BAC70419.1]
CBM12
  SAV1000 (SprC) [BAC68710.1]
CBM13
  SAV_7563 [BAC75274.1]
CBM16+GH18
  SAV2585 (ChiB) [BAC70296.1]
  SAV3258 (ChiA1) [BAC70969.1]
  SAV1751 (ChiA2) [BAC69462.1]
CBM32
  SAV631 [BAC68342.1]
CBM32+CBM32+GH16
  SAV1800 [BAC69511.1]
CBM32+CBM32+GH2
  SAV887 [BAC68597.1]
CBM32+GH64
  SAV1353 [BAC69063.1]
CBM42
  SAV6332 [BAC74043.1]
CBM48+GH13
  SAV2151 [BAC69862.1]
  SAV2805 (GlgB) [BAC70516.1]
  SAV2789 [BAC70500.1]
  SAV2159 (AmyA2) [BAC69870.1]
CBM50
  SAV_1640 [BAC69351.1]
  SAV_6528 [BAC74239.1]
CBM61+GH53
  SAV1324 [BAC69034.1]
CBM67+GH78
  α-L-rhamnosidase (SaRha78A; sav_828;SAV828) [BAC68538.1]
CBMnc
  SAV7476 [BAC75187.1]
  SAV7480 [BAC75191.1]
  SAV_3491 [BAC71203.1]
CBMnc+GH92
  SAV2252 [BAC69963.1]